Pathway: Pyruvate metabolism - Sphingomonas melonis
KEGG pathway smy00620
Organism: Sphingomonas melonis (Prokaryotes > Bacteria > Alphaproteobacteria > Sphingomonas)
Genes are placed on KEGG's reference pathway by orthology. The organism may not use every step.
Class: Metabolism > Carbohydrate metabolism

Pyruvate oxidation, pyruvate => acetyl-CoA (module M00307, complete in this genome):
(1) Pyruvate + Thiamin diphosphate => 2-(alpha-Hydroxyethyl)thiamine diphosphate. Pyruvate + Thiamin diphosphate <=> 2-(alpha-Hydroxyethyl)thiamine diphosphate + CO2 (R00014, EC 1.2.4.1). Catalysed by pyruvate dehydrogenase E1 component subunit alpha: BJP26_08805; pyruvate dehydrogenase E1 component subunit beta: BJP26_08800.
(2) 2-(alpha-Hydroxyethyl)thiamine diphosphate + Enzyme N6-(lipoyl)lysine <=> [Dihydrolipoyllysine-residue acetyltransferase] S-acetyldihydrolipoyllysine + Thiamin diphosphate (R03270, EC 1.2.4.1). Catalysed by pyruvate dehydrogenase E1 component subunit alpha: BJP26_08805; pyruvate dehydrogenase E1 component subunit beta: BJP26_08800.
(3) [Dihydrolipoyllysine-residue acetyltransferase] S-acetyldihydrolipoyllysine <=> Acetyl-CoA + Enzyme N6-(dihydrolipoyl)lysine. Acetyl-CoA + Enzyme N6-(dihydrolipoyl)lysine <=> CoA + [Dihydrolipoyllysine-residue acetyltransferase] S-acetyldihydrolipoyllysine (R02569, EC 2.3.1.12). Catalysed by pyruvate dehydrogenase E2 component (dihydrolipoyllysine-residue acetyltransferase): BJP26_12395.
- Alternative to steps 1-3: Pyruvate => Acetyl-CoA. Pyruvate + CoA + NAD+ <=> Acetyl-CoA + CO2 + NADH + H+ (R00209, EC 1.2.1.104). Catalysed by pyruvate dehydrogenase E1 component subunit alpha: BJP26_08805; pyruvate dehydrogenase E1 component subunit beta: BJP26_08800; dihydrolipoyl dehydrogenase: BJP26_12380, BJP26_07940; pyruvate dehydrogenase E2 component (dihydrolipoyllysine-residue acetyltransferase): BJP26_12395.
(4) Enzyme N6-(dihydrolipoyl)lysine <=> Enzyme N6-(lipoyl)lysine. Enzyme N6-(dihydrolipoyl)lysine + NAD+ <=> Enzyme N6-(lipoyl)lysine + NADH + H+ (R07618, EC 1.8.1.4). Catalysed by dihydrolipoyl dehydrogenase: BJP26_12380, BJP26_07940.

CAM (Crassulacean acid metabolism), dark (module M00168, complete in this genome):
(1) Phosphoenolpyruvate + CO2 => Oxaloacetate. Orthophosphate + Oxaloacetate <=> H2O + Phosphoenolpyruvate + CO2 (R00345, EC 4.1.1.31). Catalysed by phosphoenolpyruvate carboxylase: BJP26_02565.
(2) Oxaloacetate <=> (S)-Malate. (S)-Malate + NAD+ <=> Oxaloacetate + NADH + H+ (R00342, EC 1.1.1.37). Catalysed by malate dehydrogenase: BJP26_07915.

CAM (Crassulacean acid metabolism), light (module M00169, complete in this genome):
(1) (S)-Malate <=> Pyruvate + CO2. (S)-Malate + NADP+ <=> Pyruvate + CO2 + NADPH + H+ (R00216, EC 1.1.1.40). Catalysed by malate dehydrogenase (oxaloacetate-decarboxylating)(NADP+): BJP26_12755.
(2) Pyruvate <=> Phosphoenolpyruvate. ATP + Pyruvate + Orthophosphate <=> AMP + Phosphoenolpyruvate + Diphosphate (R00206, EC 2.7.9.1). Catalysed by pyruvate, orthophosphate dikinase: BJP26_17870.

Further reactions:
- Phosphoenolpyruvate => Pyruvate. ATP + Pyruvate <=> ADP + Phosphoenolpyruvate (R00200, EC 2.7.1.40). Catalysed by pyruvate kinase: BJP26_02660.
- Acetate <=> Acetyl adenylate. ATP + Acetate <=> Diphosphate + Acetyl adenylate (R00316, EC 6.2.1.1). Catalysed by acetyl-CoA synthetase: BJP26_09920.
- Acetyl adenylate <=> Acetyl-CoA. Acetyl adenylate + CoA <=> AMP + Acetyl-CoA (R00236, EC 6.2.1.1). Catalysed by acetyl-CoA synthetase: BJP26_09920.
- Acetyl-CoA => Acetoacetyl-CoA. 2 Acetyl-CoA <=> CoA + Acetoacetyl-CoA (R00238, EC 2.3.1.9). Catalysed by acetyl-CoA C-acetyltransferase: BJP26_05030, BJP26_17090, BJP26_05245, BJP26_16280, BJP26_18705, BJP26_06340.
- Acetyl-CoA => (S)-Malate. (S)-Malate + CoA <=> Acetyl-CoA + H2O + Glyoxylate (R00472, EC 2.3.3.9). Catalysed by malate synthase: BJP26_09010.
- Acetate <=> Acetyl-CoA. Succinyl-CoA + Acetate <=> Acetyl-CoA + Succinate (R10343, EC 2.8.3.18). Catalysed by succinyl-CoA:acetate CoA-transferase: BJP26_06985, BJP26_19195.
- Acetyl-CoA => Malonyl-CoA. ATP + Acetyl-CoA + HCO3- <=> ADP + Orthophosphate + Malonyl-CoA (R00742, EC 6.4.1.2). Catalysed by acetyl-CoA carboxylase, biotin carboxylase subunit: BJP26_06010; acetyl-CoA carboxylase carboxyl transferase subunit alpha: BJP26_07575; acetyl-CoA carboxylase carboxyl transferase subunit beta: BJP26_07455; acetyl-CoA carboxylase biotin carboxyl carrier protein: BJP26_06015.
- Acetyl-CoA => alpha-Isopropylmalate. alpha-Isopropylmalate + CoA <=> Acetyl-CoA + 3-Methyl-2-oxobutanoic acid + H2O (R01213, EC 2.3.3.13). Catalysed by 2-isopropylmalate synthase: BJP26_18110.
- Oxaloacetate <=> Phosphoenolpyruvate. ATP + Oxaloacetate <=> ADP + Phosphoenolpyruvate + CO2 (R00341, EC 4.1.1.49). Catalysed by phosphoenolpyruvate carboxykinase (ATP): BJP26_08570.
- Phosphoenolpyruvate => Pyruvate. Nucleoside triphosphate + Pyruvate <=> NDP + Phosphoenolpyruvate (R02320, EC 2.7.1.40). Catalysed by pyruvate kinase: BJP26_02660.
- (S)-Malate <=> Fumarate. (S)-Malate <=> Fumarate + H2O (R01082, EC 4.2.1.2). Catalysed by fumarate hydratase, class I: BJP26_12020; fumarate hydratase, class II: BJP26_11020.
- (S)-Lactate => Pyruvate. (S)-Lactate + 2 Ferricytochrome c <=> Pyruvate + 2 Ferrocytochrome c + 2 H+ (R00196, EC 1.1.2.3). Catalysed by L-lactate dehydrogenase (cytochrome): lldD (BJP26_16425).
- (S)-Lactate => Acetate. (S)-Lactate + Oxygen <=> Acetate + CO2 + H2O (R00319, EC 1.13.12.4). Catalysed by lactate 2-monooxygenase: BJP26_04730.
- Ethanol <=> Acetaldehyde. Ethanol + NADP+ <=> Acetaldehyde + NADPH + H+ (R00746, EC 1.1.1.2). Catalysed by alcohol dehydrogenase (NADP+): BJP26_16990.
- Acetaldehyde <=> Acetate. Acetaldehyde + NAD+ + H2O <=> Acetate + NADH + H+ (R00710, EC 1.2.1.3). Catalysed by aldehyde dehydrogenase (NAD+): BJP26_16120.
- Acetaldehyde <=> Acetate. Acetaldehyde + NADP+ + H2O <=> Acetate + NADPH + H+ (R00711, EC 1.2.1.-). Catalysed by aldehyde dehydrogenase: BJP26_06995, BJP26_19205, BJP26_09870.
- Ethanol <=> Acetaldehyde. Ethanol + NAD+ <=> Acetaldehyde + NADH + H+ (R00754, EC 1.1.1.1). Catalysed by S-(hydroxymethyl)glutathione dehydrogenase / alcohol dehydrogenase: BJP26_10335, BJP26_10675, BJP26_15335, BJP26_15425; alcohol dehydrogenase, propanol-preferring: BJP26_06990, BJP26_19200.
- (R)-S-Lactoylglutathione => (R)-Lactate. (R)-S-Lactoylglutathione + H2O <=> Glutathione + (R)-Lactate (R01736, EC 3.1.2.6). Catalysed by hydroxyacylglutathione hydrolase: BJP26_12595, BJP26_04205.
- (R)-S-Lactoylglutathione <=> Methylglyoxal. (R)-S-Lactoylglutathione <=> Glutathione + Methylglyoxal (R02530, EC 4.4.1.5). Catalysed by lactoylglutathione lyase: BJP26_12600.
- Ethanol <=> Acetaldehyde. Ethanol + 2 Ferricytochrome c <=> 2 Ferrocytochrome c + Acetaldehyde + 2 H+ (R05198, EC 1.1.2.8). Catalysed by alcohol dehydrogenase (cytochrome c): BJP26_09895.

Modules complete in this genome:
- CAM (Crassulacean acid metabolism), dark (M00168)
- Pyruvate oxidation, pyruvate => acetyl-CoA (M00307)
- CAM (Crassulacean acid metabolism), light (M00169)
